RNA biosynthesis > transcriptional regulation > B3  transcription factor superfamily > transcription factor (LAV-ABI3)
Triticum dicoccoides, MapMan bin assignment (PLAZA 5.0)

Identifier: 15.5.5.5
Parent bin: RNA biosynthesis > transcriptional regulation > B3  transcription factor superfamily

Genes assigned to this bin (6):
LOC119330499, LOC119338426, TRIDC2BG085500, TRIDC3AG037300, TRIDC3BG041700, TRIDC3BG066550
